Arginine and proline metabolism in Ureaplasma urealyticum serovar 5 str ATCC 27817
Subsystem of AGORA2 Ureaplasma urealyticum serovar 5 str ATCC 27817, a genome-scale metabolic model of Ureaplasma urealyticum serovar 5 str ATCC 27817, version 2.01. It holds 4 reactions and 13 genes.

reaction | equation | compartment | EC | gene rule | PMID
5DOAN: 5-deoxyadenosine nuclosidase | 5-Deoxyadenosine + H2O => 5-deoxyribose + Adenine | cytosol | - | - | -
ACOCT: N-acetylornithine carbamoyltransferase | N(2)-acetyl-L-ornithine + Carbamoyl phosphate => N-Acetyl-L-citrulline + phosphate | cytosol | 2.1.3.9 | WP_004026126.1 or UUR5_RS00045 | -
MTAN: methylthioadenosine nucleosidase | 5-Methylthioadenosine + H2O => 5-Methylthio-D-ribose + Adenine | cytosol | 3.2.2.16 | UUR5_RS03100 and UUR5_RS03100 | -
UREA: urease | H2O + 2 H+ + Urea => CO2 + 2 Ammonium | cytosol | 3.5.1.5 | (UUR5_RS01885 and UUR5_RS01890 and UUR5_RS01880) or ((WP_004025586.1 or UUR5_RS01865) and UUR5_RS01860 and (UUR5_RS01875 or WP_004026116.1) and (WP_004025843.1 or UUR5_RS01870)) | -

Genes: WP_004026126.1, UUR5_RS00045, UUR5_RS03100, UUR5_RS01885, UUR5_RS01890, UUR5_RS01880, WP_004025586.1, UUR5_RS01865, UUR5_RS01860, UUR5_RS01875, WP_004026116.1, WP_004025843.1, UUR5_RS01870